Vitamins and Cofactor Biosynthesis in Salegentibacter salegens ACAM 48
Subsystem of EMBL GEMs Salegentibacter salegens ACAM 48, a genome-scale metabolic model of Salegentibacter salegens ACAM 48. It holds 5 reactions and 3 genes.
The model file names no subsystems; reactions are grouped by the subsystem or pathway that their identifiers have in BiGG, VMH, KEGG or MetaCyc, so a group may be only a fragment of its pathway.

reaction | equation | compartment | EC | gene rule | PMID
Acyl Carrier Protein Synthase | CoA + H2O => 2 H+ + Pantetheine 4'-phosphate + Adenosine 3',5'-bisphosphate | cytosol | 3.6.1.- | WP_079734270.1 | -
Hydroxymethylpyrimidine kinase (CTP) | 4-Amino-5-hydroxymethyl-2-methylpyrimidine + CTP => 4-Amino-2-methyl-5-phosphomethylpyrimidine + CDP + H+ | cytosol | - | WP_079734049.1 | -
Hydroxymethylpyrimidine kinase (UTP) | 4-Amino-5-hydroxymethyl-2-methylpyrimidine + UTP => 4-Amino-2-methyl-5-phosphomethylpyrimidine + H+ + UDP | cytosol | - | WP_079734049.1 | -
Hydroxymethylpyrimidine kinase (GTP) | 4-Amino-5-hydroxymethyl-2-methylpyrimidine + GTP => 4-Amino-2-methyl-5-phosphomethylpyrimidine + GDP + H+ | cytosol | - | WP_079734049.1 | -
Phosphopantothenate-cysteine ligase | D-4'-Phosphopantothenate + CTP + L-Cysteine => N-((R)-4-Phosphopantothenoyl)-L-cysteine + CDP + H+ + Phosphate | cytosol | 6.3.2.5 | WP_079734607.1 | -

Genes: WP_079734270.1, WP_079734049.1, WP_079734607.1